One subsystem of Ppolonicum (Penicillium-GEMs), a genome-scale metabolic model of Penicillium polonicum: 8 reactions and 8 genes.
The model file names no subsystems; reactions are grouped by the subsystem or pathway that their identifiers have in BiGG, VMH, KEGG or MetaCyc, so a group may be only a fragment of its pathway.

1. no name ENZRXN-7746
   oxygen + L-tryptophan => N-formylkynurenine  (CCO-CYTOSOL)
   Genes: PENSP4T00000005326

2. no name ENZRXN-7322
   H2O + N-formylkynurenine => H+ + L-kynurenine + formate  (CCO-CYTOSOL)
   Genes: PENSP4T00000001485

3. no name ENZRXN-8326
   L-kynurenine + NADPH + oxygen + H+ => NADP+ + 3-hydroxy-L-kynurenine + H2O  (CCO-CYTOSOL)
   Genes: PENSP4T00000007446

4. no name ENZRXN66-4424
   H2O + 3-hydroxy-L-kynurenine => 3-hydroxyanthranilate + L-alanine + H+  (CCO-CYTOSOL)
   Genes: PENSP4T00000001686

5. no name ENZRXN-17814
   oxygen + 3-hydroxyanthranilate => H+ + aminocarboxymuconate semialdehyde  (CCO-CYTOSOL)
   Genes: PENSP4T00000005246

6. no name ENZRXN-13358
   quinolinate + 5-phospho-alpha-D-ribose 1-diphosphate + 2 H+ => beta-nicotinate D-ribonucleotide + CO2 + diphosphate  (CCO-CYTOSOL)
   Genes: PENSP4T00000002838

7. no name ENZRXN3O-841
   ATP + beta-nicotinate D-ribonucleotide + H+ => diphosphate + nicotinate adenine dinucleotide  (CCO-CYTOSOL)
   Genes: PENSP4T00000004070

8. no name ENZRXN3O-846
   nicotinate adenine dinucleotide + ATP + H2O + L-glutamine => NAD+ + AMP + H+ + L-glutamate + diphosphate  (CCO-CYTOSOL)
   Genes: PENSP4T00000006406

Genes: PENSP4T00000001686, PENSP4T00000005326, PENSP4T00000002838, PENSP4T00000004070, PENSP4T00000006406, PENSP4T00000007446, PENSP4T00000001485, PENSP4T00000005246

Subsystem: NAD de novo biosynthesis II (from tryptophan)